Polypeptide chain elongation in Gaiella occulta

Class: Protein biosynthesis. Proteins placed by automatic annotation (unreviewed entries).

Other members. Genes: efp (Gocc_0854, A0A7M2YY96)
